One subsystem of AGORA2 Propionibacterium namnetense SK182B JCVI, a genome-scale metabolic model of Propionibacterium namnetense SK182B JCVI, version 2.01: 3 reactions and 4 genes.
Reactions are grouped by the subsystem they have in other AGORA2 strains.

- 2 H+ + 2 superoxide => Hydrogen peroxide + O2 in the cytoplasm. Superoxide Dismutase (EC 1.15.1.1), encoded by HMPREF1162_RS08765.
- Hydrogen peroxide + Reduced thioredoxin => 2 H2O + Oxidized thioredoxin in the cytoplasm. hydrogen peroxide reductase (thioredoxin) (EC 1.11.1.7), encoded by HMPREF1162_RS07350 or HMPREF1162_RS07770.
- 2 Hydrogen peroxide => 2 H2O + O2 in the cytoplasm. Hydrogen-Peroxide:Hydrogen-Peroxide Oxidoreductase Ec:1.11.1.6, encoded by HMPREF1162_RS10135.

Subsystem: ROS detoxification